Isopentenyl diphosphate biosynthesis via mevalonate pathway in Plasmopara halstedii

Class: Isoprenoid biosynthesis. Proteins placed by automatic annotation (unreviewed entries).

Sub-pathway: isopentenyl diphosphate from (R)-mevalonate
Step 1 of 3: mevalonate kinase (EC 2.7.1.36). Genes: A0A0P1ANM0
  (R)-mevalonate + ATP = (R)-5-phosphomevalonate + ADP + H(+) [RHEA:17065]
